Organism: Leptospira brenneri. Proteins placed by automatic annotation (unreviewed entries).

Sub-pathway: N(2)-acetyl-L-ornithine from L-glutamate
Step 1 of 4: amino-acid N-acetyltransferase (EC 2.3.1.1); glutamate N-acetyltransferase (EC 2.3.1.35). Genes: argJ (EHQ30_04665, A0A2M9Y6D8)
  L-glutamate + acetyl-CoA = N-acetyl-L-glutamate + CoA + H(+) [RHEA:24292]
  N(2)-acetyl-L-ornithine + L-glutamate = N-acetyl-L-glutamate + L-ornithine [RHEA:15349]
Step 2 of 4: acetylglutamate kinase (EC 2.7.2.8). Genes: argB (EHQ30_12015, A0A2M9XYC9)
  N-acetyl-L-glutamate + ATP = N-acetyl-L-glutamyl 5-phosphate + ADP [RHEA:14629]
Step 3 of 4: N-acetyl-gamma-glutamyl-phosphate reductase (EC 1.2.1.38). Genes: argC (EHQ30_14800, A0A5F1Z3K8)
  N-acetyl-L-glutamate 5-semialdehyde + phosphate + NADP(+) = N-acetyl-L-glutamyl 5-phosphate + NADPH + H(+) [RHEA:21588]

Sub-pathway: carbamoyl phosphate from bicarbonate
Step 1 of 1: carbamoyl-phosphate synthase (glutamine-hydrolyzing) (EC 6.3.5.5). Genes: carA (EHQ30_09770, A0A2M9XZ86)
  hydrogencarbonate + L-glutamine + 2 ATP + H2O = carbamoyl phosphate + L-glutamate + 2 ADP + phosphate + 2 H(+) [RHEA:18633]
  L-glutamine + H2O = L-glutamate + NH4(+) [RHEA:15889]
Step 1 of 1: carbamoyl-phosphate synthase (glutamine-hydrolyzing) (EC 6.3.5.5); carbamoyl-phosphate synthase (ammonia) (EC 6.3.4.16). Genes: carB (EHQ30_13745, A0A5F1Z283)
  hydrogencarbonate + L-glutamine + 2 ATP + H2O = carbamoyl phosphate + L-glutamate + 2 ADP + phosphate + 2 H(+) [RHEA:18633]
  hydrogencarbonate + NH4(+) + 2 ATP = carbamoyl phosphate + 2 ADP + phosphate + 2 H(+) [RHEA:18029]

Sub-pathway: L-arginine from L-ornithine and carbamoyl phosphate
Step 2 of 3: argininosuccinate synthase (EC 6.3.4.5). Genes: argG (EHQ30_06320, A0A2M9Y5P0)
  L-citrulline + L-aspartate + ATP = 2-(N(omega)-L-arginino)succinate + AMP + diphosphate + H(+) [RHEA:10932]
Step 3 of 3: argininosuccinate lyase (EC 4.3.2.1). Genes: argH (EHQ30_15510, A0A2M9Y2D6)
  2-(N(omega)-L-arginino)succinate = fumarate + L-arginine [RHEA:24020]

Pathway: L-arginine biosynthesis (amino-acid biosynthesis) in Leptospira brenneri.
